Alanine, aspartate and glutamate metabolism - Veillonella orientalis
KEGG pathway vor00250
Organism: Veillonella orientalis (Prokaryotes > Bacteria > other Bacillota > Veillonella)
Projected from a reference pathway through KEGG orthologs, so not all of it need apply to this organism.
Class: Metabolism > Amino acid metabolism

Reactions
- L-Glutamate <=> Ammonia + 2-Oxoglutarate. L-Glutamate + NAD+ + H2O <=> 2-Oxoglutarate + Ammonia + NADH + H+ (R00243, EC 1.4.1.3). Catalysed by glutamate dehydrogenase (NAD(P)+): gdhA (VEIS_15350).
- L-Glutamate <=> Ammonia + 2-Oxoglutarate. L-Glutamate + NADP+ + H2O <=> 2-Oxoglutarate + Ammonia + NADPH + H+ (R00248, EC 1.4.1.13, 1.4.1.3). Catalysed by glutamate dehydrogenase (NAD(P)+): gdhA; glutamate synthase (NADPH) large chain: VEIS_16490; glutamate synthase (NADPH) small chain: VEIS_17530.
- L-Glutamine + 2-Oxoglutarate => L-Glutamate. 2 L-Glutamate + NADP+ <=> L-Glutamine + 2-Oxoglutarate + NADPH + H+ (R00114, EC 1.4.1.13). Catalysed by glutamate synthase (NADPH) large chain: VEIS_16490; glutamate synthase (NADPH) small chain: VEIS_17530.
- L-Glutamate => L-Glutamine. ATP + L-Glutamate + Ammonia <=> ADP + Orthophosphate + L-Glutamine (R00253, EC 6.3.1.2). Catalysed by glutamine synthetase: glnA (VEIS_06380).
- L-Glutamine => Ammonia + L-Glutamate. L-Glutamine + H2O <=> L-Glutamate + Ammonia (R00256, EC 6.3.5.5). Catalysed by carbamoyl-phosphate synthase large subunit: carB (VEIS_12580); carbamoyl-phosphate synthase small subunit: carA (VEIS_12590).
- L-Glutamine => Carbamoyl phosphate. 2 ATP + L-Glutamine + HCO3- + H2O <=> 2 ADP + Orthophosphate + L-Glutamate + Carbamoyl phosphate (R00575, EC 6.3.5.5). Catalysed by carbamoyl-phosphate synthase large subunit: carB; carbamoyl-phosphate synthase small subunit: carA.
- 2-Oxoglutaramate => 2-Oxoglutarate. 2-Oxoglutaramate + H2O <=> 2-Oxoglutarate + Ammonia (R00269, EC 3.5.1.3). Catalysed by omega-amidase: VEIS_03740.
- L-Glutamine => D-Glucosamine 6-phosphate. L-Glutamine + D-Fructose 6-phosphate <=> L-Glutamate + D-Glucosamine 6-phosphate (R00768, EC 2.6.1.16). Catalysed by glutamine---fructose-6-phosphate transaminase (isomerizing): VEIS_02820.
- L-Glutamine => 5-Phosphoribosylamine. 5-Phosphoribosylamine + Diphosphate + L-Glutamate <=> L-Glutamine + 5-Phospho-alpha-D-ribose 1-diphosphate + H2O (R01072, EC 2.4.2.14). Catalysed by amidophosphoribosyltransferase: VEIS_03490.
- 2-Oxosuccinamate => Oxaloacetate. 2-Oxosuccinamate + H2O <=> Oxaloacetate + Ammonia (R00348, EC 3.5.1.3). Catalysed by omega-amidase: VEIS_03740.
- L-Aspartate <=> Oxaloacetate. L-Aspartate + 2-Oxoglutarate <=> Oxaloacetate + L-Glutamate (R00355, EC 2.6.1.1). Catalysed by aspartate aminotransferase: VEIS_00570.
- L-Asparagine => L-Aspartate. L-Asparagine + H2O <=> L-Aspartate + Ammonia (R00485, EC 3.5.1.1). Catalysed by L-asparaginase: ansB_1 (VEIS_02610).
- L-Aspartate => Fumarate. L-Aspartate <=> Fumarate + Ammonia (R00490, EC 4.3.1.1). Catalysed by aspartate ammonia-lyase: ansB_2 (VEIS_14840).
- L-Aspartate => N6-(1,2-Dicarboxyethyl)-AMP. GTP + IMP + L-Aspartate <=> GDP + Orthophosphate + N6-(1,2-Dicarboxyethyl)-AMP (R01135, EC 6.3.4.4). Catalysed by adenylosuccinate synthase: purA (VEIS_17830).
- N6-(1,2-Dicarboxyethyl)-AMP => Fumarate. N6-(1,2-Dicarboxyethyl)-AMP <=> Fumarate + AMP (R01083, EC 4.3.2.2). Catalysed by adenylosuccinate lyase: purB (VEIS_17850).
- L-Aspartate => N-Carbamoyl-L-aspartate. Carbamoyl phosphate + L-Aspartate <=> Orthophosphate + N-Carbamoyl-L-aspartate (R01397, EC 2.1.3.2). Catalysed by aspartate carbamoyltransferase catalytic subunit: pyrB (VEIS_12610).
- L-Aspartate => N-(L-Arginino)succinate. ATP + L-Citrulline + L-Aspartate <=> AMP + Diphosphate + N-(L-Arginino)succinate (R01954, EC 6.3.4.5). Catalysed by argininosuccinate synthase: argG (VEIS_15530).
- N-(L-Arginino)succinate => Fumarate. N-(L-Arginino)succinate <=> Fumarate + L-Arginine (R01086, EC 4.3.2.1). Catalysed by argininosuccinate lyase: argH (VEIS_15520).
